Organism: Dothistroma septosporum NZE10. Proteins placed by automatic annotation (unreviewed entries).

Sub-pathway: L-valine from pyruvate
Step 1 of 4: acetolactate synthase (EC 2.2.1.6). Genes: DOTSEDRAFT_156529 (N1PJ56)
  2 pyruvate + H(+) = (2S)-2-acetolactate + CO2 [RHEA:25249]
Step 2 of 4: ketol-acid reductoisomerase (NADP(+)) (EC 1.1.1.86); ketol-acid reductoisomerase [NAD(P)(+)] (EC 1.1.1.383). Genes: ilv1 (DOTSEDRAFT_22592, N1PX12)
  (2R)-2,3-dihydroxy-3-methylbutanoate + NADP(+) = (2S)-2-acetolactate + NADPH + H(+) [RHEA:22068]
  (2R,3R)-2,3-dihydroxy-3-methylpentanoate + NADP(+) = (S)-2-ethyl-2-hydroxy-3-oxobutanoate + NADPH + H(+) [RHEA:13493]
Step 3 of 4: dihydroxy-acid dehydratase (EC 4.2.1.9). Genes: DOTSEDRAFT_43587 (N1PP79), DOTSEDRAFT_87114 (N1PT94)
  (2R)-2,3-dihydroxy-3-methylbutanoate = 3-methyl-2-oxobutanoate + H2O [RHEA:24809]
  (2R,3R)-2,3-dihydroxy-3-methylpentanoate = (S)-3-methyl-2-oxopentanoate + H2O [RHEA:27694]

Not placed at a step:
Other members. Genes: DOTSEDRAFT_72167 (N1PMH4)

Pathway: L-valine biosynthesis (amino-acid biosynthesis) in Dothistroma septosporum NZE10.
